L-proline biosynthesis in Butyrivibrio fibrisolvens

Class: Amino-acid biosynthesis. Proteins placed by automatic annotation (unreviewed entries).

Sub-pathway: L-glutamate 5-semialdehyde from L-glutamate
Step 1 of 2: glutamate 5-kinase (EC 2.7.2.11). Genes: proB (CPT75_17105, A0A1H9V054)
  L-glutamate + ATP = L-glutamyl 5-phosphate + ADP [RHEA:14877]
Step 2 of 2: glutamate-5-semialdehyde dehydrogenase (EC 1.2.1.41). Genes: proA (CPT75_06880, A0A317FYS7)
  L-glutamate 5-semialdehyde + phosphate + NADP(+) = L-glutamyl 5-phosphate + NADPH + H(+) [RHEA:19541]

Sub-pathway: L-proline from L-glutamate 5-semialdehyde
Step 1 of 1: pyrroline-5-carboxylate reductase (EC 1.5.1.2). Genes: proC (CPT75_06225, A0A1H9RMS1)
  L-proline + NADP(+) = (S)-1-pyrroline-5-carboxylate + NADPH + 2 H(+) [RHEA:14109]
  L-proline + NAD(+) = (S)-1-pyrroline-5-carboxylate + NADH + 2 H(+) [RHEA:14105]
